MapMan bin: Chromatin organisation > post-translational histone modification > histone acetylation > NuA4 histone acetyltransferase complex > helicase component RVB
Species: Magnolia biondii
Database: MapMan bin assignment (PLAZA 5.0)
Identifier: 12.3.1.1.4
Parent bin: Chromatin organisation > post-translational histone modification > histone acetylation > NuA4 histone acetyltransferase complex

Genes assigned to this bin (1):
- MBI18_g19079_MAGBIO
